EMBL GEMs Alteromonas macleodii ATCC 27126: Aromatic Compound degradation
Organism: Alteromonas macleodii ATCC 27126
5 reactions and 2 genes.
The model file names no subsystems; reactions are grouped by the subsystem or pathway that their identifiers have in BiGG, VMH, KEGG or MetaCyc, so a group may be only a fragment of its pathway.

- CoA + 4 H+ + O-Succinylbenzoyl-CoA <-> Succinyl-CoA + Benzoyl-CoA in the cytosol. Benzoylsuccinyl-CoA thiolase, no gene assigned.
- 4 H+ + Succinyl-CoA + Benzoate <-> Succinate + Benzoyl-CoA in the cytosol. Succinyl:benzoate CoA transferase, encoded by VYL93_RS11750.
- 4-Hydroxybenzoate + Succinyl-CoA <-> Succinate + 4 hydroxybenoyl CoA in the cytosol. Succinyl:4-hydroxybenzoate CoA transferase, encoded by VYL93_RS11750.
- H2O + NAD+ + Benzaldehyde -> 2 H+ + NADH + Benzoate in the cytosol. Benzaldehyde dehydrogenase (EC 1.2.1.29), encoded by VYL93_RS14330.
- H2O + NAD+ + 4-Hydroxybenzaldehyde -> 4-Hydroxybenzoate + 2 H+ + NADH in the cytosol. VNDH 2 (EC 1.2.1.64), encoded by VYL93_RS14330.